Glutathione metabolism in Halomonas salipaludis

Class: Sulfur metabolism. Proteins placed by automatic annotation (unreviewed entries).

Member: gamma-glutamyltransferase (EC 2.3.2.2); glutathione gamma-glutamate hydrolase (EC 3.4.19.13). Genes: ggt (CK498_01205, A0A2A2F2M0)
  an N-terminal (5-L-glutamyl)-[peptide] + an alpha-amino acid = 5-L-glutamyl amino acid + an N-terminal L-alpha-aminoacyl-[peptide] [RHEA:23904]
  glutathione + H2O = L-cysteinylglycine + L-glutamate [RHEA:28807]
  an S-substituted glutathione + H2O = an S-substituted L-cysteinylglycine + L-glutamate [RHEA:59468]
